Organism: Streptomyces harbinensis. Proteins placed by automatic annotation (unreviewed entries).

Sub-pathway: 5-phospho-alpha-D-ribose 1-diphosphate from D-ribose 5-phosphate (route I)
Step 1 of 1: ribose-phosphate diphosphokinase (EC 2.7.6.1). Genes: prs (SAMN05444716_107260, A0A1I6VAJ5)
  D-ribose 5-phosphate + ATP = 5-phospho-alpha-D-ribose 1-diphosphate + AMP + H(+) [RHEA:15609]

Pathway: 5-phospho-alpha-D-ribose 1-diphosphate biosynthesis (metabolic intermediate biosynthesis) in Streptomyces harbinensis.
